Regulon: ONIVA11G08160 targets (part 6 of 8)
Species: Oryza nivara
Database: PlantRegMap
Method: promoter scan with the factor's binding motif, no further support

Genes with the motif in their promoter, continued:
ONIVA02G32930 ONIVA05G29310 ONIVA12G04320 ONIVA02G37550 ONIVA01G25220 ONIVA12G04550 ONIVA09G20160 ONIVA06G26990 ONIVA07G12300 ONIVA09G16660 ONIVA10G21640 EPlONIG00000000042 ONIVA02G32300 ONIVA02G11490 ONIVA02G35920 ONIVA06G26960 ONIVA12G18660 ONIVA04G12370 ONIVA07G19220 ONIVA02G08980 ONIVA01G06000 ONIVA06G01300 ONIVA07G19100 ONIVA11G10550 ONIVA01G29910
ONIVA07G18780 ONIVA04G05090 ONIVA02G01150 ONIVA05G08110 ONIVA03G40330 ONIVA06G09430 ONIVA02G01630 ONIVA02G25100 ONIVA11G15510 ONIVA08G26020 ONIVA02G37770 ONIVA10G05240 ONIVA04G06070 ONIVA04G15610 ONIVA01G28810 EPlONIG00000000600 ONIVA12G02860 ONIVA08G20690 ONIVA06G07850 ONIVA11G12760 ONIVA01G11490 ONIVA10G03360 ONIVA01G42280 ONIVA06G23840 ONIVA07G06500
ONIVA02G02520 ONIVA10G00670 ONIVA06G21640 ONIVA04G23090 ONIVA05G01710 ONIVA05G03620 ONIVA08G15650 ONIVA08G10800 ONIVA04G09130 ONIVA03G17450 ONIVA02G22410 ONIVA02G37460 ONIVA04G23870 ONIVA06G04420 ONIVA10G17810 ONIVA03G38850 ONIVA11G05400 ONIVA08G12880 ONIVA09G04710 ONIVA03G31680 ONIVA02G15280 ONIVA05G17420 ONIVA10G08330 ONIVA06G00320 ONIVA05G26950
ONIVA02G14550 ONIVA05G26250 ONIVA05G01380 ONIVA02G41340 ONIVA11G10160 ONIVA02G22650 ONIVA06G29760 ONIVA01G33960 ONIVA03G38520 ONIVA03G34980 ONIVA03G40890 ONIVA07G05650 ONIVA07G06540 ONIVA06G18320 EPlONIG00000000445 ONIVA10G16890 ONIVA10G03800 ONIVA04G15590 ONIVA05G29600 ONIVA03G00570 ONIVA03G03460 ONIVA10G02300 ONIVA03G07220 ONIVA03G18850 ONIVA07G13650
ONIVA01G13520 ONIVA09G18330 ONIVA01G46600 ONIVA01G41330 ONIVA06G14680 ONIVA03G39860 ONIVA07G01760 ONIVA02G00690 ONIVA08G02410 ONIVA10G18150 ONIVA05G05810 ONIVA06G15870 ONIVA01G13370 ONIVA04G22910 ONIVA07G14910 ONIVA10G03320 ONIVA02G12300 ONIVA04G14950 ONIVA11G02880 ONIVA11G09910 ONIVA08G10700 ONIVA02G05250 ONIVA05G27970 ONIVA01G35760 ONIVA06G14460
ONIVA03G26660 ONIVA06G03270 ONIVA05G00770 ONIVA05G17810 ONIVA01G17030 ONIVA07G14460 ONIVA12G10720 ONIVA06G28040 ONIVA01G14000 ONIVA04G00610 ONIVA10G17080 ONIVA08G15010 ONIVA04G06980 ONIVA02G06660 ONIVA11G22710 ONIVA05G02030 ONIVA01G21320 ONIVA12G12180 ONIVA03G13530 ONIVA08G00280 ONIVA12G07070 ONIVA03G27310 ONIVA02G03650 ONIVA03G39040 ONIVA09G04750
ONIVA07G22800 ONIVA05G25970 ONIVA02G04320 ONIVA11G16560 ONIVA10G17510 ONIVA03G38730 ONIVA10G06530 ONIVA02G25690 ONIVA02G16590 ONIVA11G06320 ONIVA01G21300 ONIVA10G03980 ONIVA10G20840 ONIVA03G04520 ONIVA01G22270 ONIVA06G27620 ONIVA04G14980 ONIVA01G02150 ONIVA03G26840 ONIVA04G06020 ONIVA11G10630 ONIVA11G15200 ONIVA07G05530 ONIVA07G21630 ONIVA10G14720
ONIVA12G09530 ONIVA07G09820 ONIVA03G08520 ONIVA02G14880 ONIVA06G14580 ONIVA10G21470 ONIVA02G25320 ONIVA01G40320 ONIVA03G03530 ONIVA03G01760 ONIVA08G09140 ONIVA01G30220 ONIVA11G12850 ONIVA05G27710 ONIVA06G04110 ONIVA11G19380 ONIVA09G15000 ONIVA07G22750 ONIVA01G06270 ONIVA02G18770 ONIVA07G05130 ONIVA07G20070 ONIVA03G07670 ONIVA12G10000 ONIVA01G39720
ONIVA12G04030 ONIVA01G18850 ONIVA01G37470 ONIVA01G27320 ONIVA06G31020 ONIVA10G17660 ONIVA01G17630 ONIVA05G22070 ONIVA01G15000 ONIVA06G29620 ONIVA05G03970 ONIVA10G01800 ONIVA07G23780 ONIVA02G19110 ONIVA02G39200 ONIVA05G17110 ONIVA11G09170 ONIVA09G20790 ONIVA07G15090 ONIVA06G20910 ONIVA12G15440 ONIVA11G09810 ONIVA10G07540 ONIVA02G13500 ONIVA05G01040
ONIVA02G09000 ONIVA06G25220 ONIVA03G23060 ONIVA11G01700 ONIVA08G19140 ONIVA11G11340 ONIVA11G13610 ONIVA02G18640 ONIVA07G07110 ONIVA04G14680 ONIVA12G15730 ONIVA02G39700 ONIVA07G16400 ONIVA02G16260 ONIVA01G14990 ONIVA08G23530 ONIVA05G26230 ONIVA07G18370 ONIVA01G30180 ONIVA11G01990 ONIVA02G04580 ONIVA02G31020 ONIVA05G23730 ONIVA02G17870 ONIVA10G12090
ONIVA02G39940 ONIVA05G19400 ONIVA01G25890 ONIVA10G07880 ONIVA01G41180 ONIVA11G22570 ONIVA03G12740 ONIVA10G10630 ONIVA05G23500 ONIVA08G00050 ONIVA04G16840 ONIVA07G18410 ONIVA06G12950 ONIVA06G16670 ONIVA02G10820 ONIVA07G02630 ONIVA08G12610 ONIVA07G00470 ONIVA06G30270 ONIVA12G13430 ONIVA02G33110 ONIVA08G19260 ONIVA11G18790 ONIVA09G15710 ONIVA01G26710
ONIVA02G40170 ONIVA01G35550 ONIVA03G30900 ONIVA01G12690 ONIVA03G23420 ONIVA08G09350 ONIVA09G19440 ONIVA03G05050 ONIVA01G27140 ONIVA03G22050 ONIVA07G01140 ONIVA06G06010 ONIVA05G30130 ONIVA08G14920 ONIVA05G07430 ONIVA05G23360 ONIVA01G12060 ONIVA05G29910 ONIVA06G29510 ONIVA08G26290 ONIVA10G05360 ONIVA08G02800 ONIVA10G13640 ONIVA04G13810 ONIVA06G14320
ONIVA08G03530 ONIVA05G20320 ONIVA04G26550 ONIVA05G20310 ONIVA04G26520 ONIVA01G32240 ONIVA01G46300 ONIVA11G15810 ONIVA03G43500 ONIVA01G42700 ONIVA07G10740 ONIVA02G21520 ONIVA06G08790 ONIVA01G31380 EPlONIG00000000934 ONIVA03G31160 ONIVA01G15970 ONIVA04G08590 ONIVA08G01740 ONIVA12G03800 EPlONIG00000000740 ONIVA01G36490 ONIVA05G19140 ONIVA05G10240 ONIVA03G21830
ONIVA07G01710 ONIVA03G35500 ONIVA05G20060 ONIVA07G05750 ONIVA02G02140 ONIVA04G25320 ONIVA08G13420 ONIVA01G11200 ONIVA02G17720 ONIVA01G44410 ONIVA01G46500 ONIVA02G34650 ONIVA01G09850 ONIVA05G17350 ONIVA04G03780 ONIVA03G06230 ONIVA12G09000 ONIVA04G10320 ONIVA08G02790 ONIVA06G09500 ONIVA09G09520 ONIVA10G15760 ONIVA10G02670 ONIVA08G25090 ONIVA08G11930
ONIVA05G28480 ONIVA01G16030 ONIVA01G51230 ONIVA10G06520 ONIVA12G00160 ONIVA03G15130 ONIVA05G21070 ONIVA05G12540 ONIVA05G10960 ONIVA10G09460 ONIVA01G33330 ONIVA01G43520 ONIVA05G03010 ONIVA06G13810 ONIVA06G01370 ONIVA01G05920 ONIVA04G18520 ONIVA05G11010 ONIVA04G25360 ONIVA11G14790 ONIVA11G00110 ONIVA01G30110 ONIVA02G03110 ONIVA03G14050 ONIVA03G14200
ONIVA08G07810 ONIVA03G14360 ONIVA05G26540 ONIVA03G18560 ONIVA01G28740 ONIVA09G14030 ONIVA08G22920 ONIVA12G14890 EPlONIG00000001824 ONIVA04G01330 ONIVA03G02220 ONIVA11G16710 ONIVA07G18330 ONIVA05G14990 ONIVA03G39290 ONIVA06G07150 ONIVA03G36930 ONIVA03G13990 ONIVA03G41330 ONIVA05G22750 ONIVA07G09510 ONIVA07G15810 ONIVA12G04340 ONIVA02G03430 ONIVA12G08430
ONIVA11G09880 ONIVA08G08180 ONIVA02G04990 ONIVA03G13080 ONIVA04G25980 ONIVA04G27380 ONIVA10G04200 ONIVA04G27780 ONIVA04G23800 ONIVA03G01100 ONIVA10G16170 EPlONIG00000000620 ONIVA06G31060 ONIVA03G25220 ONIVA03G02170 ONIVA08G04360 ONIVA03G19220 ONIVA03G31300 ONIVA08G01220 ONIVA06G20850 ONIVA12G14070 ONIVA06G12290 ONIVA03G19060 ONIVA03G19950 ONIVA09G07970
ONIVA01G43790 ONIVA12G01230 ONIVA08G17110 ONIVA05G01280 ONIVA01G20050 ONIVA11G10580 ONIVA08G07690 ONIVA08G16840 ONIVA05G14010 ONIVA06G12600 ONIVA08G24490 ONIVA02G34080 ONIVA12G14690 ONIVA07G07530 ONIVA04G03550 ONIVA02G19940 ONIVA11G11050 ONIVA03G38070 ONIVA04G03900 ONIVA01G26820 ONIVA08G01580 ONIVA04G17650 ONIVA08G16540 ONIVA01G15290 ONIVA07G02510
ONIVA05G21510 ONIVA08G23000 ONIVA07G13810 ONIVA11G09490 ONIVA02G19580 ONIVA05G18040 ONIVA02G31750 ONIVA11G02950 ONIVA04G16040 ONIVA11G03660 ONIVA04G22960 EPlONIG00000000850 ONIVA03G31460 ONIVA03G32750 ONIVA02G38550 ONIVA02G39180 ONIVA02G14770 ONIVA02G04540 ONIVA03G05620 ONIVA05G20020 ONIVA01G22860 ONIVA12G07920 ONIVA04G12400 ONIVA03G34470 ONIVA05G01430
ONIVA05G26010 ONIVA11G01250 ONIVA08G13220 ONIVA03G24840 ONIVA06G00200 ONIVA06G28290 ONIVA10G16380 ONIVA09G06260 ONIVA02G07500 ONIVA07G19080 ONIVA11G07760 EPlONIG00000001016 ONIVA05G21860 ONIVA07G15520 ONIVA05G13740 ONIVA01G19540 ONIVA11G02840 ONIVA01G19630 ONIVA07G08560 ONIVA10G21560 ONIVA04G12930 ONIVA02G10070 ONIVA07G21380 ONIVA04G12960 ONIVA10G19500
ONIVA03G24190 ONIVA06G26970 ONIVA02G33470 ONIVA03G32610 ONIVA08G19780 ONIVA01G04260 ONIVA07G00140 ONIVA06G16040 ONIVA03G28230 ONIVA02G09920 ONIVA01G49380 ONIVA01G23390 ONIVA05G17720 ONIVA05G02140 ONIVA08G16510 ONIVA06G26400 ONIVA03G33650 ONIVA10G19660 ONIVA06G11340 EPlONIG00000001731 ONIVA01G08260 ONIVA04G00680 ONIVA01G07650 ONIVA06G29820 ONIVA08G23200
EPlONIG00000000807 ONIVA05G05460 ONIVA06G20650 ONIVA01G29110 ONIVA02G40080 ONIVA02G25300 ONIVA01G37020 ONIVA03G34560 ONIVA06G16450 ONIVA05G05090 ONIVA06G04210 ONIVA08G17130 ONIVA10G14480 ONIVA02G22660 ONIVA06G18440 ONIVA08G17710 ONIVA12G02790 ONIVA03G27080 ONIVA03G04510 ONIVA08G02730 ONIVA02G05650 ONIVA08G24730 ONIVA05G13230 ONIVA06G20530 ONIVA01G18610
ONIVA11G04690 ONIVA04G04440 ONIVA02G39450 ONIVA06G02920 ONIVA09G03500 ONIVA05G18680 ONIVA01G35100 ONIVA08G09090 ONIVA07G11850 ONIVA04G09110 ONIVA01G05210 ONIVA06G01920 ONIVA01G31490 ONIVA12G01490 ONIVA02G35310 ONIVA11G08230 ONIVA02G15840 ONIVA11G08360 ONIVA12G04010 ONIVA04G16110 ONIVA04G23360 ONIVA07G13140 ONIVA04G21520 ONIVA02G17080 ONIVA08G23430
ONIVA02G07730 ONIVA03G07910 ONIVA08G00730 ONIVA02G38690 ONIVA06G28830 ONIVA03G21650 ONIVA06G07010 ONIVA08G18950 ONIVA03G31290 ONIVA04G12070 ONIVA02G10770 ONIVA01G05280 ONIVA03G37870 ONIVA04G25690 ONIVA07G13580 ONIVA07G18580 ONIVA05G09390 ONIVA05G16130 ONIVA12G05250 ONIVA11G15070 ONIVA04G11810 ONIVA07G08410 ONIVA06G17240 ONIVA11G17360 ONIVA06G25100
EPlONIG00000000329 ONIVA03G09010 ONIVA07G24720 ONIVA04G12020 ONIVA06G20150 ONIVA08G05060 ONIVA12G06480 ONIVA01G51490 ONIVA07G22620 ONIVA07G21120 ONIVA09G16040 ONIVA11G09380 ONIVA02G00330 ONIVA04G15440 ONIVA12G13880 ONIVA08G25520 ONIVA04G16640 ONIVA07G19200 ONIVA02G30990 ONIVA03G17540 ONIVA11G23260 ONIVA07G05960 ONIVA09G12300 ONIVA07G05690 ONIVA08G02240
ONIVA01G48310 ONIVA04G11180 ONIVA04G26720 ONIVA11G15160 ONIVA11G13090 ONIVA03G13670 ONIVA02G28300 ONIVA04G12680 ONIVA01G37370 ONIVA10G07320 ONIVA01G08540 ONIVA05G10780 ONIVA06G26210 ONIVA08G06680 ONIVA01G09550 ONIVA01G45010 ONIVA03G16410 ONIVA02G15370 ONIVA08G07990 ONIVA02G29700 ONIVA07G06320 ONIVA01G30470 ONIVA01G07120 ONIVA07G01650 ONIVA03G05530
ONIVA09G05570 ONIVA04G28070 ONIVA04G23050 ONIVA02G05660 ONIVA05G21770 ONIVA07G08780 ONIVA12G13850 EPlONIG00000000577 ONIVA03G32490 ONIVA03G28440 ONIVA07G22060 ONIVA03G03750 ONIVA08G13820 ONIVA02G08170 ONIVA08G24580 ONIVA07G20840 ONIVA11G07560 ONIVA06G09820 ONIVA03G29020 ONIVA02G26780 ONIVA09G20680 ONIVA03G13200 ONIVA08G18920 ONIVA03G22430 ONIVA01G33730
ONIVA03G08910 ONIVA04G06850 ONIVA08G05740 ONIVA07G17680 ONIVA10G17490 ONIVA03G00010 ONIVA01G24480 ONIVA05G27010 ONIVA03G42980 ONIVA11G08640 ONIVA08G05790 ONIVA01G47820 ONIVA04G17090 ONIVA11G21410 ONIVA08G00650 ONIVA10G03200 ONIVA01G08560 ONIVA01G47060 ONIVA06G24130 ONIVA01G10840 ONIVA04G06760 ONIVA01G34720 ONIVA12G01600 ONIVA06G05720 ONIVA01G10460
ONIVA10G08170 ONIVA08G19820 ONIVA07G22240 ONIVA05G13550 ONIVA10G08470 ONIVA08G08800 ONIVA01G43380 ONIVA04G25710 EPlONIG00000001685 ONIVA01G38670 ONIVA01G30210 ONIVA01G13910 ONIVA05G00720 ONIVA11G20830 ONIVA06G27590 ONIVA01G45480 ONIVA07G16850 EPlONIG00000000233 ONIVA04G26680 ONIVA10G09280 ONIVA10G13010 ONIVA07G26650 ONIVA05G16210 ONIVA03G38830 ONIVA01G02400
ONIVA07G20240 ONIVA01G50260 ONIVA12G13100 ONIVA04G28950 ONIVA01G35270 ONIVA04G08060 ONIVA05G03480 ONIVA06G11940 ONIVA09G07080 ONIVA08G05800 ONIVA05G26380 ONIVA03G41490 ONIVA12G07960 ONIVA05G12040 ONIVA01G05520 ONIVA05G08560 ONIVA05G13020 ONIVA07G07710 ONIVA09G01610 ONIVA05G10320 ONIVA02G00540 ONIVA06G03990 ONIVA01G09730 ONIVA08G24230 ONIVA05G29640
ONIVA05G04750 ONIVA11G09870 ONIVA07G20480 ONIVA07G24640 ONIVA02G22790 ONIVA07G02560 ONIVA01G43200 ONIVA12G10270 ONIVA01G17760 ONIVA05G07140 ONIVA02G19600 ONIVA03G01620 ONIVA08G21180 ONIVA03G31370 ONIVA01G27230 ONIVA01G45280 ONIVA05G01420 ONIVA05G22520 ONIVA07G00290 ONIVA09G16270 ONIVA06G25580 ONIVA08G17540 ONIVA02G23110 ONIVA05G12720 ONIVA01G47620
ONIVA01G11470 ONIVA12G13120 ONIVA03G26150 EPlONIG00000000861 ONIVA03G35270 ONIVA08G08610 ONIVA01G13170 ONIVA01G46780 ONIVA02G00610 ONIVA09G10960 ONIVA09G17570 ONIVA04G04230 ONIVA09G10970 ONIVA03G27830 ONIVA04G22990 ONIVA04G25410 ONIVA06G05450 ONIVA01G30620 ONIVA02G12020 ONIVA01G26950 ONIVA02G18350 ONIVA02G18520 ONIVA03G12620 ONIVA01G11270 ONIVA05G25920
ONIVA12G00700 ONIVA02G15480 ONIVA02G01140 ONIVA07G04010 ONIVA01G50390 ONIVA11G15050 ONIVA12G14470 ONIVA08G24700 EPlONIG00000001764 ONIVA02G02190 ONIVA07G02990 ONIVA01G03980 ONIVA06G03530 ONIVA05G18190 ONIVA03G29860 ONIVA05G12070 EPlONIG00000001357 ONIVA12G07910 ONIVA07G19620 ONIVA03G10550 ONIVA07G09280 ONIVA09G01350 ONIVA05G16050 ONIVA03G05290 ONIVA01G41800
ONIVA03G24820 ONIVA01G28820 ONIVA11G17460 ONIVA01G04470 ONIVA03G32320 ONIVA05G08020 ONIVA05G15740 ONIVA03G24530 ONIVA05G16680 ONIVA09G02790 ONIVA02G37960 ONIVA01G30850 ONIVA06G01550 ONIVA07G14360 ONIVA05G19050 ONIVA12G02670 ONIVA01G31160 EPlONIG00000001247 ONIVA10G22040 ONIVA12G11480 ONIVA04G09180 ONIVA08G21290 ONIVA01G03850 ONIVA08G19770 ONIVA09G11770
ONIVA05G28240 ONIVA07G00040 ONIVA01G01980 ONIVA04G11610 ONIVA12G13470 ONIVA08G06230 ONIVA08G14490 ONIVA05G08920 ONIVA10G00360 ONIVA07G13310 ONIVA03G27180 ONIVA11G07720 ONIVA03G06000 ONIVA05G07780 ONIVA03G23640 ONIVA04G29140 ONIVA12G03170 ONIVA02G38670 EPlONIG00000000868 ONIVA06G08020 ONIVA10G17890 ONIVA03G18930 ONIVA04G04680 ONIVA02G13610 ONIVA05G06920
ONIVA10G19880 ONIVA06G01520 ONIVA01G16540 ONIVA03G20930 EPlONIG00000001315 ONIVA03G42570 ONIVA03G08220 ONIVA01G22420 ONIVA06G15150 ONIVA02G38970 ONIVA12G04080 ONIVA06G14610 ONIVA01G18000 ONIVA01G38230 ONIVA01G27740 ONIVA02G03700 ONIVA02G22980 ONIVA08G18980 ONIVA05G22920 ONIVA02G37900 ONIVA02G34710 ONIVA10G02250 ONIVA03G29300 ONIVA06G27960 ONIVA04G27560
ONIVA09G06070 ONIVA08G03120 ONIVA11G13080 ONIVA12G12280 ONIVA08G21030 ONIVA10G16700 ONIVA02G07520 ONIVA02G09560 ONIVA01G16320 ONIVA12G12190 ONIVA06G01450 ONIVA03G34380 ONIVA09G19920 ONIVA07G00130 ONIVA11G12530 ONIVA04G28550 EPlONIG00000001795 ONIVA02G13600 ONIVA06G20660 ONIVA03G01260 ONIVA06G24980 ONIVA03G18110 ONIVA03G04990 ONIVA02G06900 ONIVA11G21180
ONIVA11G14010 ONIVA03G22870 ONIVA03G05920 ONIVA10G18630 ONIVA07G11800 ONIVA06G25910 ONIVA01G10080 ONIVA12G18430 ONIVA12G15160 ONIVA05G10720 ONIVA07G26420 ONIVA07G19160 ONIVA01G03840 ONIVA11G10910 ONIVA08G10320 ONIVA03G17870 ONIVA06G07800 ONIVA03G05240 ONIVA04G07290 ONIVA09G15030 ONIVA03G23950 ONIVA06G27500 ONIVA08G14880 ONIVA03G09990 ONIVA08G15080
ONIVA08G23260 ONIVA01G40680 ONIVA02G10060 ONIVA01G42950 ONIVA12G04690 ONIVA01G46550 ONIVA02G33270 ONIVA07G05420 ONIVA09G12500 ONIVA03G21700 ONIVA04G13080 ONIVA04G18340 ONIVA01G37910 ONIVA09G20490 ONIVA12G18410 ONIVA03G19880 ONIVA12G13040 ONIVA06G18870 ONIVA07G10830 ONIVA01G19650 ONIVA03G06640 ONIVA03G14340 ONIVA03G21600 ONIVA06G15540 ONIVA11G20730
ONIVA02G00020 ONIVA05G06230 ONIVA08G23130 ONIVA08G15380 ONIVA09G02130 ONIVA01G34060 ONIVA01G39780 ONIVA02G39870 ONIVA11G23300 ONIVA09G05510 ONIVA10G14010 ONIVA03G12360 ONIVA01G01990 ONIVA01G03350 ONIVA05G20090 ONIVA05G18170 ONIVA02G27550 ONIVA06G25450 ONIVA06G26050 ONIVA04G15990 ONIVA06G25950 ONIVA02G04680 ONIVA05G19710 ONIVA01G26100 ONIVA06G06330
ONIVA11G03580 ONIVA03G12750 ONIVA03G38600 ONIVA05G07730 ONIVA04G13250 ONIVA02G25630 ONIVA01G18990 ONIVA03G21200 ONIVA01G07270 ONIVA10G12290 ONIVA03G32760 ONIVA10G00130 ONIVA01G41140 ONIVA08G25270 ONIVA01G18150 ONIVA12G02170 ONIVA06G26630 ONIVA02G09670 ONIVA09G14040 ONIVA12G16620 ONIVA07G07960 ONIVA02G26560 ONIVA07G15500 ONIVA09G04550 ONIVA08G24240
ONIVA02G35040 ONIVA07G25210 ONIVA06G06270 ONIVA07G20290 ONIVA03G13950 ONIVA04G13940 ONIVA08G03160 ONIVA03G20220 ONIVA08G13620 ONIVA01G50860 ONIVA07G09970 ONIVA01G12630 ONIVA03G05740 ONIVA08G24900 ONIVA02G16410 ONIVA07G10560 ONIVA06G10380 ONIVA01G46070 ONIVA09G16840 ONIVA10G15670 ONIVA02G37840 ONIVA12G05400 ONIVA07G22790 ONIVA11G10950 ONIVA05G22860
ONIVA11G20610 ONIVA01G05930 ONIVA12G16410 ONIVA05G03870 ONIVA09G09050 ONIVA09G17980 ONIVA10G12390 ONIVA10G02240 ONIVA10G11790 ONIVA06G11950 ONIVA03G42130 ONIVA04G20610 ONIVA03G40400 ONIVA01G20280 ONIVA03G00180 ONIVA03G43390 ONIVA01G10070 ONIVA01G22640 ONIVA02G02800 ONIVA08G25180 ONIVA12G06610 ONIVA11G08520 ONIVA10G06970 ONIVA03G25020 ONIVA12G17040
ONIVA10G18430 ONIVA01G44710 ONIVA03G02490 ONIVA11G21990 ONIVA06G28850 ONIVA02G26240 ONIVA06G23170 ONIVA07G16420 ONIVA12G11810 ONIVA02G06170 ONIVA04G26850 ONIVA06G23970 ONIVA02G08480 ONIVA01G04550 ONIVA04G09580 ONIVA08G17770 ONIVA03G42580 EPlONIG00000000282 ONIVA01G24900 ONIVA02G39820 ONIVA03G22010 ONIVA03G39460 ONIVA03G00240 ONIVA09G17990 ONIVA01G41590
ONIVA04G15300 ONIVA09G19050 ONIVA07G03680 ONIVA06G05020 ONIVA01G38710 ONIVA10G11410 ONIVA02G33660 ONIVA09G19150 ONIVA03G37290 ONIVA01G48330 ONIVA10G14990 ONIVA01G47470 ONIVA05G18890 ONIVA01G02800 ONIVA12G10810 ONIVA06G12030 ONIVA05G04390 ONIVA10G05980 ONIVA02G38630 ONIVA03G42280 ONIVA06G03120 ONIVA03G27600 ONIVA02G16450 ONIVA08G20500 ONIVA01G15550
ONIVA05G03960 ONIVA12G06390 ONIVA03G25340 ONIVA06G15940 ONIVA01G28360 ONIVA11G03510 ONIVA03G14980 ONIVA11G16230 ONIVA01G12010 ONIVA03G15700 ONIVA03G10250 ONIVA09G13700 ONIVA06G25400 ONIVA03G07340 ONIVA03G21260 ONIVA05G23930 ONIVA03G43140 ONIVA05G05410 ONIVA04G29520 ONIVA05G03440 ONIVA05G20740 ONIVA05G29180 ONIVA11G17990 ONIVA06G14930 ONIVA04G29560
ONIVA04G10010 ONIVA01G50900 ONIVA03G38400 ONIVA01G47280 ONIVA01G14720 ONIVA02G13530 ONIVA01G04560 ONIVA05G29540 ONIVA02G03200 ONIVA02G01470 EPlONIG00000001320 ONIVA09G17400 ONIVA11G05820 ONIVA08G15630 ONIVA06G27410 ONIVA08G18540 ONIVA06G02680 ONIVA04G21790 ONIVA02G20820 ONIVA08G05520 EPlONIG00000000040 ONIVA05G08460 ONIVA01G03070 ONIVA01G07040 ONIVA06G02640
ONIVA03G21590 ONIVA09G07950 ONIVA03G34020 ONIVA05G18100 ONIVA03G13310 ONIVA09G13140 ONIVA04G26260 ONIVA02G10810 ONIVA06G04150 ONIVA01G34330 ONIVA05G02160 ONIVA01G29420 ONIVA07G18630 ONIVA01G25060 ONIVA07G03730 ONIVA02G20160 ONIVA07G15230 ONIVA02G19480 ONIVA03G37400 ONIVA01G32940 ONIVA05G18840 ONIVA01G00570 ONIVA02G31670 ONIVA04G18890 ONIVA11G14780
ONIVA05G13930 ONIVA02G18790 ONIVA04G00650 ONIVA04G08570 ONIVA06G22270 ONIVA07G23180 ONIVA08G09490 ONIVA03G34600 ONIVA10G14100 ONIVA05G18710 ONIVA03G38320 ONIVA03G19530 ONIVA07G22650 ONIVA03G32600 ONIVA02G01360 ONIVA05G23100 ONIVA03G14450 ONIVA07G20980 ONIVA05G14750 ONIVA05G26360 ONIVA01G02520 ONIVA02G01420 ONIVA03G02400 ONIVA10G16990 ONIVA02G11980
ONIVA12G07810 ONIVA02G31520 ONIVA08G21580 ONIVA09G08220 ONIVA02G05890 ONIVA09G07800 ONIVA10G06090 ONIVA05G01440 ONIVA06G24540 ONIVA12G13340 ONIVA03G02580 ONIVA04G08180 ONIVA12G13250 ONIVA02G16470 ONIVA07G09270 ONIVA07G15390 ONIVA03G37670 ONIVA08G12500 ONIVA08G03940 ONIVA03G11950 ONIVA02G18320 ONIVA02G25160 ONIVA11G00340 ONIVA03G32740 ONIVA05G13730
ONIVA04G27970 ONIVA03G37000 ONIVA09G15950 ONIVA03G42090 ONIVA11G09320 ONIVA03G17630 ONIVA08G22870 ONIVA02G08960 ONIVA01G36000 ONIVA01G14130 ONIVA02G07040 ONIVA11G05850 ONIVA03G30510 ONIVA07G23970 ONIVA02G26930 ONIVA01G20890 ONIVA07G04100 ONIVA04G03760 ONIVA06G22780 ONIVA06G28090 ONIVA04G07030 ONIVA10G01280 ONIVA02G31470 ONIVA02G06310 ONIVA06G25150
ONIVA04G29600 ONIVA04G27930 ONIVA01G17010 ONIVA12G17520 ONIVA01G05070 ONIVA02G38210 ONIVA04G15090 ONIVA08G22160 ONIVA06G29020 ONIVA04G11110 ONIVA06G07070 ONIVA06G16810 ONIVA07G21390 ONIVA06G01030 ONIVA08G04020 ONIVA02G26050 ONIVA07G17320 ONIVA11G16680 ONIVA11G03240 ONIVA04G06040 ONIVA05G08320 ONIVA03G05100 ONIVA02G08590 ONIVA03G12770 ONIVA05G13990
ONIVA09G20780 ONIVA08G12400 ONIVA09G20960 ONIVA05G28600 ONIVA01G27360 ONIVA10G03590 ONIVA09G18220 ONIVA01G43260 ONIVA06G05890 ONIVA07G03950 ONIVA08G17670 ONIVA05G18510 ONIVA04G14390 ONIVA11G09090 ONIVA01G10550 ONIVA01G44820 ONIVA02G10200 ONIVA01G09010 ONIVA03G40490 ONIVA04G08020 ONIVA05G19960 ONIVA03G13390 ONIVA04G01680 ONIVA05G18340 ONIVA04G01220
ONIVA02G00090 ONIVA05G25800 ONIVA01G08380 ONIVA03G28550 ONIVA03G00470 ONIVA02G13240 ONIVA01G08340 ONIVA02G26310 ONIVA08G01020 ONIVA02G01790 ONIVA02G11360 ONIVA01G32610 ONIVA06G31370 ONIVA05G06490 ONIVA08G19390 ONIVA05G04140 ONIVA02G31490 ONIVA11G06160 ONIVA07G05660 ONIVA01G48540 ONIVA03G35260 ONIVA03G43210 ONIVA10G10820 ONIVA08G03390 ONIVA10G14220
ONIVA05G18430 ONIVA02G36500 ONIVA11G22900 ONIVA01G42630 ONIVA06G29570 ONIVA03G42620 ONIVA02G15940 ONIVA10G19940 ONIVA07G22450 ONIVA05G05280 ONIVA06G05390 ONIVA02G16800 ONIVA02G09820 ONIVA01G48500 ONIVA02G16160 ONIVA01G26250 ONIVA08G20580 ONIVA01G09860 ONIVA04G17960 ONIVA06G13730 ONIVA05G18380 ONIVA02G23840 ONIVA02G20210 ONIVA03G29190 ONIVA10G00260
ONIVA05G01120 ONIVA07G07480 ONIVA02G28850 ONIVA05G05560 ONIVA08G07010 ONIVA01G43160 ONIVA08G09240 ONIVA07G02140 ONIVA06G27950 ONIVA12G14040 ONIVA01G07970 ONIVA03G15200 ONIVA03G04160 ONIVA07G19000 ONIVA02G39900 ONIVA09G16680 ONIVA05G04190 ONIVA03G38650 ONIVA10G09660 ONIVA02G00420 ONIVA09G19120 ONIVA02G30300 ONIVA07G05090 ONIVA12G05810 ONIVA03G20200
ONIVA02G08230 ONIVA07G22110 ONIVA11G12500 ONIVA03G04310 ONIVA06G27900 ONIVA12G15020 ONIVA04G16790 ONIVA06G06280 ONIVA02G40380 ONIVA04G05350 ONIVA01G43800 ONIVA11G00350 ONIVA02G27060 ONIVA01G34170 ONIVA10G19060 ONIVA01G07000 ONIVA03G05000 ONIVA03G37360 ONIVA08G24980 ONIVA01G00010 ONIVA08G23250 ONIVA01G33630 ONIVA12G08640 ONIVA02G16330 ONIVA10G15120
ONIVA01G27690 ONIVA02G00030 ONIVA02G03720 ONIVA08G20670 ONIVA09G10230 ONIVA06G25500 ONIVA05G01550 ONIVA12G16570 ONIVA02G22440 ONIVA09G02440 ONIVA11G17390 ONIVA09G07770 ONIVA02G15490 ONIVA01G36720 ONIVA09G08520 ONIVA01G40790 ONIVA02G14330 ONIVA01G16410 ONIVA06G07950 ONIVA01G09200 ONIVA06G07550 ONIVA07G02130 ONIVA09G04940 ONIVA07G25820 ONIVA01G28200
ONIVA03G08540 ONIVA02G35980 ONIVA06G18210 ONIVA09G14470 ONIVA02G39430 ONIVA01G34230 ONIVA03G15030 ONIVA01G00860 ONIVA07G19860 ONIVA09G08360 ONIVA07G14550 ONIVA07G18720 ONIVA07G19560 ONIVA02G26760 ONIVA03G28170 ONIVA03G33070 ONIVA01G34390 ONIVA07G10590 ONIVA08G05360 ONIVA02G39130 ONIVA04G08110 ONIVA07G07420 ONIVA02G00490 ONIVA07G25940 ONIVA06G11290
ONIVA04G27880 ONIVA04G17980 ONIVA06G22800 ONIVA02G24270 ONIVA04G01180 ONIVA04G24030 ONIVA03G29390 EPlONIG00000000967 ONIVA08G25390 ONIVA03G38180 ONIVA06G29900 ONIVA11G08560 ONIVA04G25860 ONIVA01G04180 ONIVA02G33070 ONIVA02G08770 ONIVA02G26790 ONIVA02G04950 ONIVA03G38100 ONIVA06G26180 ONIVA10G21280 ONIVA11G05580 ONIVA01G44170 ONIVA02G31800 ONIVA07G05110
ONIVA01G16480 ONIVA02G15510 ONIVA05G19860 ONIVA06G00170 ONIVA02G36380 ONIVA01G22850 ONIVA05G19970 ONIVA10G19270 ONIVA02G33960 ONIVA08G26160 ONIVA05G07180 ONIVA08G11030 ONIVA01G03780 ONIVA08G21480 ONIVA05G26470 ONIVA09G07350 ONIVA03G34210 ONIVA03G23890 ONIVA01G16550 ONIVA12G12490 ONIVA04G13350 ONIVA06G07740 ONIVA09G17800 ONIVA06G01180 ONIVA05G18750
ONIVA07G24960 ONIVA04G19900 ONIVA12G03390 ONIVA02G32450 ONIVA08G26410 ONIVA09G11410 ONIVA08G05970 ONIVA12G13690 ONIVA11G21240 ONIVA06G06480 ONIVA06G13640 ONIVA01G39570 ONIVA10G10240 ONIVA09G02350 ONIVA03G10520 ONIVA04G27150 ONIVA11G06120 ONIVA02G11630 ONIVA10G13030 ONIVA12G13940 ONIVA05G10400 ONIVA01G36180 ONIVA02G02350 ONIVA03G33750 ONIVA02G23210
ONIVA03G34150 ONIVA01G50550 ONIVA06G31010 ONIVA02G25410 ONIVA10G01230 ONIVA02G15540 ONIVA11G21460 ONIVA10G12370 ONIVA07G21330 ONIVA06G02930 ONIVA11G20010 ONIVA02G01980 ONIVA09G11230 ONIVA06G20950 ONIVA10G10020 ONIVA01G07260 ONIVA01G08630 ONIVA11G06660 ONIVA02G38540 ONIVA07G01520 ONIVA04G11600 ONIVA02G33700 ONIVA02G26140 ONIVA06G28330 ONIVA07G04400
ONIVA02G07870 ONIVA09G14240 ONIVA11G07460 ONIVA02G28070 ONIVA12G14970 ONIVA06G15440 ONIVA02G29940 ONIVA01G48670 ONIVA06G05280 ONIVA06G30130 ONIVA01G09150 ONIVA04G07730 ONIVA12G18890 ONIVA06G08540 ONIVA02G25670 ONIVA11G21130 ONIVA01G35580 ONIVA02G31000 ONIVA06G11070 ONIVA10G18060 ONIVA12G12920 ONIVA03G38370 ONIVA08G25080 ONIVA01G39940 ONIVA08G23740
ONIVA04G21750 ONIVA10G21270 ONIVA08G01200 ONIVA02G36290 ONIVA09G07030 ONIVA01G35380 ONIVA03G15590 ONIVA07G01300 ONIVA01G48280 ONIVA01G35400 ONIVA08G01720 ONIVA01G25920 ONIVA08G11040 ONIVA06G26760 ONIVA01G24260 ONIVA08G17750 ONIVA05G09880 ONIVA01G22340 EPlONIG00000001491 ONIVA02G07490 ONIVA03G43300 ONIVA09G09920 ONIVA02G35780 ONIVA05G18120 ONIVA01G40480
ONIVA01G27990 ONIVA03G05690 ONIVA05G15410 ONIVA04G11710 ONIVA03G38020 ONIVA06G11310 ONIVA09G17200 ONIVA11G17440 ONIVA02G08160 ONIVA10G21920 ONIVA03G03710 ONIVA06G02950 ONIVA07G18760 ONIVA06G02900 ONIVA02G22670 ONIVA04G10960 ONIVA12G07510 ONIVA06G20510 ONIVA01G44180 ONIVA01G52060 ONIVA10G08930 ONIVA01G05120 ONIVA07G18530 ONIVA01G27770 ONIVA04G26610
ONIVA05G25100 ONIVA01G24270 ONIVA02G27960 ONIVA11G04420 EPlONIG00000001898 ONIVA02G20010 ONIVA01G22650 ONIVA12G00130 ONIVA08G25370 ONIVA04G22620 ONIVA12G14350 ONIVA04G28800 ONIVA03G43060 ONIVA03G14480 ONIVA11G00910 ONIVA05G26940 ONIVA01G11680 ONIVA07G06030 ONIVA02G30760 ONIVA07G23930 ONIVA01G06400 ONIVA05G03140 ONIVA07G05350 ONIVA02G17010 ONIVA03G29820
ONIVA09G06250 ONIVA05G17690 ONIVA07G21960 ONIVA06G24030 ONIVA02G25800 ONIVA01G13870 ONIVA04G11510 ONIVA11G12100 ONIVA11G04780 ONIVA02G19230 ONIVA02G37040 ONIVA04G19090 ONIVA07G16770 ONIVA12G04360 ONIVA07G08740 ONIVA08G26420 ONIVA03G19030 ONIVA09G14310 ONIVA10G08690 ONIVA05G08040 ONIVA02G26090 ONIVA02G21570 ONIVA11G11910 ONIVA10G14900 ONIVA06G00230
ONIVA11G18820 ONIVA04G23650 ONIVA06G19320 ONIVA05G24860 ONIVA07G06000 ONIVA02G33450 ONIVA07G08870 ONIVA07G04700 ONIVA04G19620 ONIVA03G09390 ONIVA02G00430 ONIVA02G05590 ONIVA11G22020 ONIVA11G19280 ONIVA05G20300 ONIVA01G26780 ONIVA01G25130 ONIVA03G23210 ONIVA10G21050 ONIVA03G23360 ONIVA07G22500 ONIVA04G09450 ONIVA04G12920 ONIVA07G20900 ONIVA03G31880
ONIVA05G06950 ONIVA11G23060 ONIVA03G19120 ONIVA04G23210 ONIVA07G04240 ONIVA04G18630 ONIVA08G15170 ONIVA01G13290 ONIVA09G19170 ONIVA03G08320 ONIVA03G08060 ONIVA07G20660 ONIVA02G22520 ONIVA01G07070 ONIVA04G25070 ONIVA08G01770 ONIVA05G02130 ONIVA01G01800 ONIVA12G09670 ONIVA08G18850 ONIVA01G14140 ONIVA08G18460 EPlONIG00000001391 ONIVA10G21140 ONIVA02G23230
ONIVA07G11900 ONIVA06G11080 ONIVA01G30030 ONIVA10G18000 ONIVA06G06720 ONIVA03G30850 ONIVA01G45960 ONIVA03G09880 ONIVA01G33800 ONIVA03G40480 ONIVA02G21180 ONIVA09G06520 ONIVA08G04900 ONIVA01G49240 ONIVA06G01330 ONIVA06G03740 ONIVA10G15980 ONIVA07G19650 ONIVA07G23580 ONIVA01G49530 ONIVA05G00330 ONIVA03G22490 ONIVA01G14480 ONIVA10G07780 ONIVA11G16440
ONIVA01G51920 ONIVA03G36960 ONIVA02G29890 ONIVA08G19960 ONIVA06G01010 ONIVA07G23700 ONIVA12G15530 ONIVA05G03360 ONIVA02G37190 ONIVA02G22230 ONIVA01G15830 ONIVA09G06600 ONIVA03G42870 ONIVA11G04340 ONIVA06G23830 ONIVA03G05980 ONIVA01G41170 ONIVA05G21530 ONIVA02G07240 ONIVA01G44680 ONIVA09G09830 ONIVA04G27220 ONIVA05G13570 ONIVA08G23490 ONIVA03G02860
ONIVA04G18170 ONIVA01G05900 ONIVA04G14920 ONIVA03G07500 ONIVA06G14620 ONIVA06G31090 ONIVA10G18490 ONIVA03G13110 ONIVA07G14280 ONIVA03G30420 ONIVA06G08590 ONIVA11G09000 ONIVA01G34400 ONIVA08G14960 ONIVA02G29010 ONIVA02G27010 ONIVA12G18340 ONIVA04G04090 ONIVA01G14230 ONIVA09G12820 ONIVA09G04170 ONIVA08G14940 ONIVA11G16450 ONIVA03G18120 ONIVA02G33120
ONIVA06G25660 ONIVA10G21410 ONIVA08G02710 ONIVA01G17910 ONIVA06G22100 ONIVA01G30790 ONIVA01G23930 ONIVA05G14160 ONIVA08G13630 ONIVA06G07160 ONIVA11G17890 ONIVA02G01100 ONIVA11G22470 ONIVA12G13320 ONIVA06G28250 ONIVA02G12310 ONIVA06G22540 ONIVA05G01580 ONIVA10G11760 ONIVA09G15890 ONIVA07G07070 ONIVA01G49740 ONIVA01G21490 ONIVA04G13410 ONIVA07G15880
ONIVA01G07380 ONIVA01G30410 ONIVA06G22050 ONIVA06G28390 ONIVA07G04650 ONIVA01G35530 ONIVA05G09840 ONIVA02G24800 ONIVA09G20850 ONIVA01G21570 ONIVA09G08330 ONIVA08G12190 ONIVA04G17810 ONIVA12G13900 ONIVA08G04440 ONIVA01G22890 ONIVA06G20440 ONIVA01G39710 ONIVA01G18900 ONIVA10G10670 ONIVA11G18280 ONIVA09G12490 ONIVA01G07250 ONIVA08G00710 ONIVA07G19530
ONIVA12G15300 ONIVA02G13740 ONIVA01G04360 ONIVA03G37950 ONIVA08G24270 ONIVA04G06210 ONIVA07G18790 ONIVA03G32640 ONIVA07G07860 ONIVA07G09810 ONIVA01G44550 ONIVA03G37740 ONIVA11G08280 ONIVA03G01140 ONIVA06G31220 ONIVA11G09450 ONIVA05G13440 ONIVA05G15640 ONIVA10G15700 ONIVA12G08450 ONIVA09G05260 ONIVA01G22800 ONIVA07G20740 ONIVA06G00030 ONIVA03G27520
ONIVA05G17520 ONIVA01G50730 ONIVA06G29720 ONIVA01G21360 ONIVA05G20410 ONIVA11G21050 ONIVA03G38670 ONIVA06G08380 ONIVA12G11420 ONIVA09G09720 ONIVA02G30890 ONIVA02G22170 ONIVA11G06960 ONIVA08G02460 ONIVA09G15790 ONIVA12G01920 ONIVA08G10580 ONIVA01G01770 ONIVA02G09370 ONIVA07G13590 ONIVA11G03820 ONIVA02G38910 ONIVA05G04370 ONIVA07G13370 ONIVA07G04950
ONIVA09G01750 ONIVA02G16040 ONIVA08G26220 ONIVA06G28930 ONIVA05G05920 ONIVA11G04580 ONIVA02G16890 ONIVA02G36900 ONIVA12G02990 ONIVA06G01490 ONIVA10G19650 ONIVA06G09540 ONIVA06G09320 ONIVA03G33880 ONIVA01G04380 ONIVA05G07340 ONIVA03G23880 ONIVA02G36760 ONIVA06G28030 ONIVA02G21230 ONIVA04G10920 EPlONIG00000001231 ONIVA02G39460 ONIVA08G05610 ONIVA12G08880
ONIVA05G07270 ONIVA03G18910 ONIVA10G14440 ONIVA08G20960 ONIVA01G02510 ONIVA03G05940 ONIVA05G26440 ONIVA02G02570 ONIVA09G15870 ONIVA06G12800 ONIVA03G27050 ONIVA01G21470 ONIVA01G09410 ONIVA03G14580 ONIVA04G24090 ONIVA08G15420 ONIVA06G16420 ONIVA02G08020 ONIVA06G27190 ONIVA08G23110 ONIVA02G39420 ONIVA08G07550 ONIVA02G18820 ONIVA02G11730 ONIVA10G05860
ONIVA04G07310 ONIVA01G52160 ONIVA03G34350 ONIVA01G01260 ONIVA02G25140 ONIVA02G35080 ONIVA02G17510 ONIVA01G15140 ONIVA11G06350 ONIVA07G06190 ONIVA08G22700 ONIVA01G41830 ONIVA05G21380 ONIVA12G00940 ONIVA11G18670 ONIVA03G05830 ONIVA02G03950 ONIVA04G28300 ONIVA01G47850 ONIVA04G08340 ONIVA01G00660 ONIVA04G24050 ONIVA06G13760 ONIVA11G04180 ONIVA07G18950
ONIVA01G31360 ONIVA12G17580 ONIVA10G09350 ONIVA04G22650 ONIVA05G21660 ONIVA01G40990 ONIVA05G00610 ONIVA12G08820 ONIVA11G02510 ONIVA09G01510 ONIVA11G17920 ONIVA05G03860 ONIVA09G00160 ONIVA04G20030 ONIVA01G49830 ONIVA08G15030 ONIVA10G16960 ONIVA12G14220 ONIVA04G24130 ONIVA06G08850 ONIVA02G30680 ONIVA04G16920 ONIVA03G38900 ONIVA01G48230 ONIVA06G18500
ONIVA01G51530 ONIVA01G25140 ONIVA12G03280 ONIVA10G13340 ONIVA06G10810 ONIVA04G12040 ONIVA02G34430 ONIVA05G29290 ONIVA01G38250 ONIVA02G37810 ONIVA09G13020 ONIVA12G17800 ONIVA06G00500 ONIVA12G15930 ONIVA05G29300 ONIVA02G01390 ONIVA07G20920 ONIVA08G25680 ONIVA01G51640 ONIVA01G13560 ONIVA03G05220 ONIVA03G40410 ONIVA07G12340 ONIVA10G17540 ONIVA10G15360
ONIVA06G19830 ONIVA03G26140 ONIVA02G17420 ONIVA05G18010 ONIVA02G33570 ONIVA02G28580 ONIVA01G16730 ONIVA06G28960 ONIVA08G10590 ONIVA06G07330 ONIVA03G11610 ONIVA09G14670 ONIVA08G26230 ONIVA07G12260 ONIVA05G10660 ONIVA03G11790 ONIVA07G19060 ONIVA08G22020 ONIVA04G23640 ONIVA12G09910 ONIVA03G01490 ONIVA03G09050 ONIVA10G15290 ONIVA01G15780 ONIVA08G26860
ONIVA05G03950 ONIVA08G09950 ONIVA12G15080 ONIVA12G10980 ONIVA02G19570 ONIVA03G03110 ONIVA12G08730 ONIVA05G08370 ONIVA06G13650 ONIVA01G06380 ONIVA01G03020 ONIVA06G30500 ONIVA11G14480 ONIVA02G01800 ONIVA04G10360 ONIVA02G09680 ONIVA02G27170 ONIVA11G17850 ONIVA01G22190 ONIVA06G11840 ONIVA01G23910 ONIVA12G00510 ONIVA02G03150 ONIVA04G29360 ONIVA01G29740
ONIVA09G03670 ONIVA01G22170 ONIVA11G22160 ONIVA11G22270 ONIVA06G28360 ONIVA08G06340 ONIVA09G18770 ONIVA06G04840 ONIVA09G19540 ONIVA02G01590 ONIVA10G08920 ONIVA11G21880 ONIVA09G08070 ONIVA03G24480 ONIVA04G08660 ONIVA01G47320 ONIVA05G20230 ONIVA03G10340 ONIVA02G07690 ONIVA05G26870 ONIVA05G22250 ONIVA04G10500 ONIVA10G07090 ONIVA02G01900 ONIVA07G06380
ONIVA05G28850 ONIVA02G41350 ONIVA07G03780 ONIVA02G35530 ONIVA09G12200 ONIVA03G31810 ONIVA06G19780 ONIVA04G14960 ONIVA06G01130 ONIVA01G19350 ONIVA11G12310 ONIVA05G05960 ONIVA03G37230 ONIVA07G14030 ONIVA10G02400 ONIVA03G30070 ONIVA03G28860 EPlONIG00000000976 ONIVA01G50720 ONIVA08G20170 ONIVA04G13550 ONIVA04G06780 ONIVA11G23400 ONIVA10G20960 ONIVA05G17630
ONIVA10G20090 ONIVA06G22170 ONIVA01G24400 ONIVA04G01440 ONIVA02G28800 ONIVA02G24200 ONIVA12G05750 ONIVA07G23610 ONIVA12G10220 ONIVA09G00580 ONIVA08G11870 ONIVA12G14010 ONIVA04G09680 ONIVA01G32200 ONIVA04G20530 ONIVA08G19930 ONIVA06G01720 ONIVA08G02450 ONIVA02G41220 ONIVA05G22240 ONIVA02G35490 ONIVA08G14350 ONIVA10G08160 EPlONIG00000000892 ONIVA05G28640
ONIVA06G15570 ONIVA05G11480 ONIVA03G10460 ONIVA05G01840 ONIVA01G35600 ONIVA03G21370 ONIVA06G18540 ONIVA10G12980 ONIVA08G12010 ONIVA01G50780 ONIVA11G16050 ONIVA03G17220 ONIVA09G06460 EPlONIG00000001154 ONIVA08G22030 ONIVA05G17820 ONIVA04G02490 ONIVA12G06410 ONIVA10G06460 ONIVA04G29960 ONIVA10G21980 ONIVA09G10410 ONIVA09G14320 ONIVA09G00690 ONIVA08G25210
